CMP-3-deoxy-D-manno-octulosonate biosynthesis in Algisphaera agarilytica

Class: Nucleotide-sugar biosynthesis. Proteins placed by automatic annotation (unreviewed entries).

Sub-pathway: CMP-3-deoxy-D-manno-octulosonate from 3-deoxy-D-manno-octulosonate and CTP
Step 1 of 1: 3-deoxy-manno-octulosonate cytidylyltransferase (EC 2.7.7.38). Genes: kdsB (HNQ40_000745, A0A7X0LJN3)
  3-deoxy-alpha-D-manno-oct-2-ulosonate + CTP = CMP-3-deoxy-beta-D-manno-octulosonate + diphosphate [RHEA:23448]
